Aeromonadaceae.ensembl (danielriosgarza/NutritionOrNature): Reactions with no subsystem (part 1 of 3)
Organism: Aeromonas cavernicola
495 reactions and 344 genes.

- N-Acyl-L-aspartate + H2O <-> Carboxylic acid + L-Aspartate in the cytosol. N-Acyl-L-aspartate amidohydrolase (EC 3.5.1.15), encoded by 1006623.3.peg.744.
- H2O + gly-asp-L <-> L-Aspartate + Glycine in the cytosol. aminopeptidase (EC 3.4.13.18), encoded by 1006623.3.peg.149 or 1006623.3.peg.3468 or 1006623.3.peg.4035 or 1006623.3.peg.3072 or 1006623.3.peg.3073.
- Gly-Phe + H2O <-> Glycine + L-Phenylalanine in the cytosol. Gly-Phe aminopeptidase (EC 3.4.11.2), encoded by 1006623.3.peg.149 or 1006623.3.peg.3468 or 1006623.3.peg.4035 or 1006623.3.peg.3072 or 1006623.3.peg.3073.
- L-alanylglycine + H2O <-> Glycine + L-Alanine in the cytosol. aminopeptidase (EC 3.4.13.18), encoded by 1006623.3.peg.149 or 1006623.3.peg.3468 or 1006623.3.peg.4035 or 1006623.3.peg.3072 or 1006623.3.peg.3073.
- H2O + Gly-Tyr <-> L-Tyrosine + Glycine in the cytosol. Gly-Try aminopeptidase (EC 3.4.11.2), encoded by 1006623.3.peg.149 or 1006623.3.peg.3468 or 1006623.3.peg.4035 or 1006623.3.peg.3073 or 1006623.3.peg.3072.
- H2O + Gly-Gln <-> Glycine + L-Glutamine in the cytosol. aminopeptidase (EC 3.4.13.18), encoded by 1006623.3.peg.149 or 1006623.3.peg.3468 or 1006623.3.peg.4035 or 1006623.3.peg.3072 or 1006623.3.peg.3073.
- Gly-Cys + H2O <-> Glycine + L-Cysteine in the cytosol. Gly-Cys aminopeptidase (EC 3.4.11.2), encoded by 1006623.3.peg.149 or 1006623.3.peg.3468 or 1006623.3.peg.4035 or 1006623.3.peg.3073 or 1006623.3.peg.3072.
- H2O + gly-glu-L <-> L-Glutamate + Glycine in the cytosol. methionyl aminopeptidase, encoded by 1006623.3.peg.149 or 1006623.3.peg.3468 or 1006623.3.peg.4035 or 1006623.3.peg.3072 or 1006623.3.peg.3073.
- 10-Formyltetrahydrofolate + ATP + L-Glutamate -> H+ + ADP + Phosphate + 10-Formyl-THF-L-glutamate in the cytosol. 10-Formyltetrahydrofolate:L-glutamate ligase (ADP-forming) (EC 6.3.2.12, 6.3.2.17), encoded by (1006623.3.peg.1867 or 1006623.3.peg.1968) and (1006623.3.peg.1968 or 1006623.3.peg.1867).
- ala-L-glu-L + H2O <-> L-Alanine + L-Glutamate in the cytosol. methionyl aminopeptidase, encoded by 1006623.3.peg.149 or 1006623.3.peg.3468 or 1006623.3.peg.4035 or 1006623.3.peg.3073 or 1006623.3.peg.3072.
- 2-Oxoglutarate + 4-Hydroxy-L-glutamate <-> L-Glutamate + 4-Hydroxy-2-oxoglutarate in the cytosol. 4-Hydroxy-L-glutamate:2-oxoglutarate aminotransferase (EC 2.6.1.23), encoded by 1006623.3.peg.714 or 1006623.3.peg.1064 or 1006623.3.peg.3486.
- H+ + L-Glutamate + L-3-Cyanoalanine -> CO2 + H2O + gamma-Glutamyl-3-aminopropiononitrile in the cytosol. gamma-glutamyltranspeptidase family protein (EC 2.3.2.2), encoded by 1006623.3.peg.1646 or 1006623.3.peg.3628.
- ATP + H+ + L-Glutamate <-> L-Glutamyl 1-phosphate + ADP in the cytosol. ATP:L-glutamate 1-phosphotransferase (EC 2.7.2.13), encoded by 1006623.3.peg.2035.
- 0.00309647 Pyridoxal phosphate + 0.0792636 L-Histidine + 0.00309647 Calomide + 0.00309647 Siroheme + Protein biosynthesis + 0.127801 L-Methionine + 0.135407 GTP + 0.010648 Diisoheptadecanoylphosphatidylglycerol + 0.00309647 NAD + 0.00309647 Cl- + 0.00309647 GSH + 0.50987 Glycine + 0.00309647 K+ + 0.120677 L-Tyrosine + 0.0147128 TTP + 0.241799 L-Isoleucine + 0.00309647 NADP + 0.0250106 Bactoprenyl diphosphate + 0.427934 L-Alanine + 0.00309647 S-Adenosyl-L-methionine + 0.00309647 Riboflavin + 40.1102 ATP + 0.00309647 Zn2+ + 0.010648 Anteisoheptadecanoylcardiolipin (B. subtilis) + DNA replication + 0.0250106 core oligosaccharide lipid A + 0.184355 L-Proline + 0.219088 L-Glutamate + 0.00309647 Ca2+ + 0.0472019 L-Tryptophan + 0.200831 L-Aspartate + 0.0761465 L-Cysteine + 0.00309647 TPP + 0.200831 L-Asparagine + 0.00309647 Spermidine + 0.00309647 Putrescine + 0.352233 L-Valine + 0.00309647 Menaquinone 8 + 0.00309647 5-Methyltetrahydrofolate + 0.219088 L-Glutamine + 0.246697 L-Arginine + 0.285438 L-Lysine + 0.00309647 Mn2+ + 0.00309647 Sulfate + 35.5403 H2O + 0.00309647 FAD + 0.010648 Isoheptadecanoylcardiolipin (B. subtilis) + 0.010648 Phosphatidylglycerol dioctadecanoyl + 0.375389 L-Leucine + 0.0908319 UTP + 0.00309647 Mg + 0.00309647 fe3 + 0.0147128 dATP + 0.010648 phosphatidylethanolamine dioctadecanoyl + 0.00309647 ACP + 0.0173272 dCTP + 0.010648 Stearoylcardiolipin (B. subtilis) + 0.010648 Diisoheptadecanoylphosphatidylethanolamine + 0.154519 L-Phenylalanine + 0.179456 L-Serine + 0.00309647 Tetrahydrofolate + 0.00309647 2-Demethylmenaquinone 8 + 0.00309647 CoA + 0.0841036 CTP + 0.0173272 dGTP + 0.0250106 Peptidoglycan polymer (n subunits) + 0.00309647 Co2+ + 0.00309647 Fe2+ + RNA transcription + 0.00309647 Heme_c + 0.00309647 Ubiquinone-8 + 0.010648 Dianteisoheptadecanoylphosphatidylethanolamine + 0.010648 Dianteisoheptadecanoylphosphatidylglycerol + 0.00309647 10-Formyltetrahydrofolate + 0.211073 L-Threonine + 0.00309647 Cu2+ -> 40 ADP + 0.484598 PPi + 0.00309647 apo-ACP + 40 H+ + Biomass + 0.00309647 Cobinamide + 0.0250106 Peptidoglycan polymer (n-1 subunits) + 0.00309647 Dimethylbenzimidazole + 39.9969 Phosphate in the cytosol. GramNegativeBiomass auto biomass, no gene assigned.
- Peptidoglycan polymer (n-1 subunits) + Undecaprenyl-diphospho-N-acetylmuramoyl--N-acetylglucosamine-L-ala-D-glu-meso-2-6-diaminopimeloyl-D-ala-D-ala <-> Peptidoglycan polymer (n subunits) + Bactoprenyl diphosphate in the cytosol. Peptidoglycan subunit synthesis, encoded by 1006623.3.peg.2033 or 1006623.3.peg.334.
- Peptidoglycan polymer (n-1 subunits) + Prenol-45n teichoic acid-glucose substituted <-> glycerol teichoic acid (n=45), linked, glucose substituted + H+ + Undecaprenylphosphate in the cytosol. Teichoic acid (glucose substituted) export (EC 3.6.3.40), encoded by 1216980.4.peg.1859.
- Prenol-45n teichoic acid + Peptidoglycan polymer (n-1 subunits) <-> Undecaprenylphosphate + H+ + glycerol teichoic acid (n=45), linked, unsubstituted in the cytosol. Teichoic acid (unsubstituted) export (EC 3.6.3.40), encoded by 1216980.4.peg.1859.
- Prenol-45n teichoic acid-alanine substituted + Peptidoglycan polymer (n-1 subunits) <-> H+ + Undecaprenylphosphate + glycerol teichoic acid (n=45), linked, D-ala substituted in the cytosol. Teichoic acid (D-alanine substituted) export (EC 3.6.3.40), encoded by 1216980.4.peg.1859.
- 2 ATP + Hydrogenobyrinate + H2O + 2 L-Glutamine <-> Hydrogenobyrinate diamide + H+ + 2 L-Glutamate + PPi + 2 ADP in the cytosol. Hydrogenobyrinate  <=> Hydrogenobyrinate a,c diamide, encoded by 2033032.4.peg.1352.
- H2O + ala-L-Thr-L <-> L-Threonine + L-Alanine in the cytosol. methionyl aminopeptidase, encoded by 1006623.3.peg.149 or 1006623.3.peg.3468 or 1006623.3.peg.4035 or 1006623.3.peg.3072 or 1006623.3.peg.3073.
- H2O + Ala-Gln <-> L-Glutamine + L-Alanine in the cytosol. aminopeptidase (EC 3.4.13.18), encoded by 1006623.3.peg.149 or 1006623.3.peg.3468 or 1006623.3.peg.4035 or 1006623.3.peg.3073 or 1006623.3.peg.3072.
- H2O + ala-L-asp-L <-> L-Aspartate + L-Alanine in the cytosol. aminopeptidase (EC 3.4.13.18), encoded by 1006623.3.peg.149 or 1006623.3.peg.3468 or 1006623.3.peg.4035 or 1006623.3.peg.3072 or 1006623.3.peg.3073.
- Ala-His + H2O <-> L-Histidine + L-Alanine in the cytosol. aminopeptidase (EC 3.4.13.18), encoded by 1006623.3.peg.149 or 1006623.3.peg.3468 or 1006623.3.peg.4035 or 1006623.3.peg.3073 or 1006623.3.peg.3072.
- met-L-ala-L + H+ + H2O <-> L-Methionine + L-Alanine in the cytosol. methionyl aminopeptidase, encoded by 1006623.3.peg.149 or 1006623.3.peg.3468 or 1006623.3.peg.4035 or 1006623.3.peg.3072 or 1006623.3.peg.3073.
- H2O + Gly-Met <-> Glycine + L-Methionine in the cytosol. aminopeptidase (EC 3.4.13.18), encoded by 1006623.3.peg.149 or 1006623.3.peg.3468 or 1006623.3.peg.4035 or 1006623.3.peg.3072 or 1006623.3.peg.3073.
- Gly-Leu + H2O <-> Glycine + L-Leucine in the cytosol. Gly-Leu aminopeptidase (EC 3.4.11.2), encoded by 1006623.3.peg.149 or 1006623.3.peg.3468 or 1006623.3.peg.4035 or 1006623.3.peg.3072 or 1006623.3.peg.3073.
- Glycodeoxycholate + H2O <-> Glycine + Deoxycholate in the cytosol. Glycodeoxycholate amidohydrolase (EC 3.5.1.24), encoded by 1006623.3.peg.3251 or 1006623.3.peg.3557.
- gly-asn-L + H2O <-> Glycine + L-Asparagine in the cytosol. methionyl aminopeptidase, encoded by 1006623.3.peg.149 or 1006623.3.peg.3468 or 1006623.3.peg.4035 or 1006623.3.peg.3072 or 1006623.3.peg.3073.
- Taurodeoxycholate + H2O <-> Deoxycholate + Taurine in the cytosol. Taurodeoxycholate amidohydrolase (EC 3.5.1.24), encoded by 1006623.3.peg.3557 or 1006623.3.peg.3251.
- H2O + H+ + N(alpha)-Benzyloxycarbonyl-L-leucine <-> Phenylcarbinol + L-Leucine + CO2 in the cytosol. N(alpha)-Benzyloxycarbonyl-L-leucine urethanehydrolase (EC 3.5.1.64), encoded by 1978237.6.peg.1039.
- L-Histidinol + 2 NAD + H2O <-> L-Histidine + 3 H+ + 2 NADH in the cytosol. L-Histidinol:NAD+ oxidoreductase (EC 1.1.1.23), encoded by 1006623.3.peg.1247.
- ATP + L-Tyrosine + 1-deoxy-D-xylulose5-phosphate + L-Cysteine -> 4-Methyl-5--2-phosphoethyl-thiazole + L-Alanine + 2 H+ + PPi + 4-Hydroxy-benzylalcohol + AMP + CO2 + H2O in the cytosol. thiazole phosphate synthesis, encoded by 1006623.3.peg.1990.
- H+ + Succinate + Cystathionine <-> O-Succinyl-L-homoserine + L-Cysteine in the cytosol. O-Succinyl-L-homoserine succinate-lyase (adding cysteine) (EC 2.5.1.48), encoded by 1006623.3.peg.3501.
- Tetrahydrobiopterin + L-Phenylalanine + O2 -> 4a-Hydroxytetrahydrobiopterin + L-Tyrosine in the cytosol. L-phenylalanine,tetrahydrobiopterin:oxygen oxidoreductase(4-hydroxylating) (EC 1.14.16.1), encoded by 1006623.3.peg.1757.
- 4a-Hydroxytetrahydrobiopterin <-> H2O + Dihydrobiopterin in the cytosol. 4a-hydroxytetrahydrobiopterin hydro-lyase (EC 4.2.1.96), encoded by 1006623.3.peg.1756.
- Amide + H2O <-> NH3 + Carboxylic acid in the cytosol. rxn07056 (EC 3.5.1.1, 3.5.1.12, 3.5.1.19), encoded by 1006623.3.peg.1370 or 1006623.3.peg.4001.
- Acyl-CoA + H2O <-> CoA + 2 H+ + Carboxylic acid in the cytosol. Acyl-CoA hydrolase (EC 3.1.2.18, 3.1.2.19, 3.1.2.20), encoded by 105751.6.peg.2284.
- H2O + Steryl ester <-> Sterol + H+ + Carboxylic acid in the cytosol. Steryl-ester acylhydrolase (EC 3.1.1.13), encoded by 1978237.6.peg.1764.
- fa6 + ATP + CoA -> PPi + AMP + fa6coa in the cytosol. FACOAL160(ISO) (EC 6.2.1.3), encoded by 1006623.3.peg.1254 or 1006623.3.peg.649 or 1006623.3.peg.1839 or 1006623.3.peg.1862.
- Glycerol-3-phosphate + fa6coa -> CoA + 1-isohexadecanoyl-sn-glycerol 3-phosphate in the cytosol. isohexadecanoyl-glycerol-3-phosphate O-acyltransferase (EC 2.3.1.15), encoded by 1006623.3.peg.3988.
- 14-methyl-pentadecanoyl-ACP + CoA + 2 H+ <-> ACP + fa6coa in the cytosol. 14-methyl-pentadecanoyl-ACP:[acyl-carrier-protein] transferase (EC 2.3.1.0), encoded by 1006623.3.peg.3839.
- Myristoyl-ACP + CoA <-> ACP + Myristoyl-CoA in the cytosol. [Acyl-carrier-protein] acetyltransferase, encoded by 1006623.3.peg.3839.
- Glycerol-3-phosphate + Myristoyl-CoA -> 1-tetradecanoyl-sn-glycerol 3-phosphate + CoA in the cytosol. myristoyl-glycerol-3-phosphate O-acyltransferase (EC 2.3.1.15), encoded by 1006623.3.peg.3988.
- 1-tetradecanoyl-sn-glycerol 3-phosphate + H2O <-> Glycerol-3-phosphate + H+ + Myristic acid in the cytosol. Lysophospholipase L1 (2-acylglycerophosphotidate, n-C14:0) (periplasm) (EC 3.1.1.5), encoded by 1006623.3.peg.3911.
- Glycerol-3-phosphate + CDP-1,2-diisopentadecanoylglycerol <-> CMP + Diisopentadecanoylphosphatidylglycerophosphate in the cytosol. isopentadecanoyl-CDPdiacylglycerol:sn-glycerol-3-phosphate 3-phosphatidyltransferase (EC 2.7.8.5), encoded by 1006623.3.peg.1291.
- Diisopentadecanoylphosphatidylglycerophosphate + H2O -> Diisopentadecanoylphosphatidylglycerol + H+ + Phosphate in the cytosol. isopentadecanoyl-Phosphatidylglycerophosphate phosphohydrolase (EC 3.1.3.27), encoded by 1006623.3.peg.253.
- fa4coa + Glycerol-3-phosphate -> 1-anteisopentadecanoyl-sn-glycerol 3-phosphate + CoA in the cytosol. anteisopentadecanoyl-glycerol-3-phosphate O-acyltransferase (EC 2.3.1.15), encoded by 1006623.3.peg.3988.
- Glycerol-3-phosphate + fa11coa -> CoA + 1-isoheptadecanoyl-sn-glycerol 3-phosphate in the cytosol. isoheptadecanoyl-glycerol-3-phosphate O-acyltransferase (EC 2.3.1.15), encoded by 1006623.3.peg.3988.
- fa11coa + 1-isoheptadecanoyl-sn-glycerol 3-phosphate -> CoA + 1,2-diisoheptadecanoyl-sn-glycerol 3-phosphate + H+ in the cytosol. isoheptadecanoyl-1-acylglycerol-3-phosphate O-acyltransferase (EC 2.3.1.51), no gene assigned.
- ATP + 1,2-Diisoheptadecanoyl-sn-glycerol <-> ADP + 1,2-diisoheptadecanoyl-sn-glycerol 3-phosphate in the cytosol. isoheptadecanoyl-Diacylglycerol kinase (EC 2.7.1.107), encoded by 1006623.3.peg.3620.
- 1,2-diisoheptadecanoyl-sn-glycerol 3-phosphate + CTP <-> PPi + H+ + CDP-1,2-diisoheptadecanoylglycerol in the cytosol. isoheptadecanoyl-phosphatidate cytidylyltransferase (EC 2.7.7.41), encoded by 1006623.3.peg.156 or 1006623.3.peg.2344.
- L-Serine + CDP-1,2-diisoheptadecanoylglycerol -> Diisoheptadecanoylphosphatidylserine + 2 H+ + CMP in the cytosol. isoheptadecanoyl-CDPdiacylglycerol-serine O-phosphatidyltransferase (EC 2.7.8.8), encoded by 1006623.3.peg.1263.
- Diisoheptadecanoylphosphatidylserine + 2 H+ <-> Diisoheptadecanoylphosphatidylethanolamine + CO2 in the cytosol. isoheptadecanoyl-phosphatidylserine decarboxylase (EC 4.1.1.65), encoded by 1006623.3.peg.1213.
- Glycerol-3-phosphate + CDP-1,2-diisoheptadecanoylglycerol <-> CMP + Diisoheptadecanoylphosphatidylglycerophosphate in the cytosol. isoheptadecanoyl-CDPdiacylglycerol:sn-glycerol-3-phosphate 3-phosphatidyltransferase (EC 2.7.8.5), encoded by 1006623.3.peg.1291.
- H2O + Diisoheptadecanoylphosphatidylglycerophosphate -> Diisoheptadecanoylphosphatidylglycerol + H+ + Phosphate in the cytosol. isoheptadecanoyl-Phosphatidylglycerophosphate phosphohydrolase (EC 3.1.3.27), encoded by 1006623.3.peg.253.
- 2 Diisoheptadecanoylphosphatidylglycerol -> Isoheptadecanoylcardiolipin (B. subtilis) + Glycerol in the cytosol. isoheptadecanoyl-cardiolipin synthase, no gene assigned.
- Glycerol 2-phosphate + H2O <-> Glycerol + H+ + Phosphate in the cytosol. Glycerol-2-phosphate phosphohydrolase (EC 3.1.3.19), encoded by 1006623.3.peg.319.
- 2-dodecanoyl-sn-glycerol 3-phosphate + H2O <-> Glycerol-3-phosphate + 2 H+ + ddca in the cytosol. Lysophospholipase L2 (2-acylglycerophosphotidate, n-C12:0) (EC 3.1.1.5), encoded by 1006623.3.peg.3911.
- 1-dodecanoyl-sn-glycerol 3-phosphate + H2O <-> Glycerol-3-phosphate + H+ + ddca in the cytosol. Lysophospholipase L1 (2-acylglycerophosphotidate, n-C12:0) (periplasm) (EC 3.1.1.5), encoded by 1006623.3.peg.3911.
- 2-octadec-11-enoyl-sn-glycerol 3-phosphate + H2O <-> Glycerol-3-phosphate + 2 H+ + octadecenoate in the cytosol. Lysophospholipase L2 (2-acylglycerophosphotidate, n-C18:1) (EC 3.1.1.5), encoded by 1006623.3.peg.3911.
- H2O + 1-octadec-11-enoyl-sn-glycerol 3-phosphate <-> 2 H+ + Glycerol-3-phosphate + octadecenoate in the cytosol. Lysophospholipase L1 (2-acylglycerophosphotidate, n-C18:1) (periplasm) (EC 3.1.1.5), encoded by 1006623.3.peg.3911.
- Glycerol-3-phosphate + CDP-1,2-dianteisopentadecanoylglycerol <-> Dianteisopentadecanoylphosphatidylglycerophosphate + CMP in the cytosol. anteisopentadecanoyl-CDPdiacylglycerol:sn-glycerol-3-phosphate 3-phosphatidyltransferase (EC 2.7.8.5), encoded by 1006623.3.peg.1291.
- H2O + Dianteisopentadecanoylphosphatidylglycerophosphate -> Dianteisopentadecanoylphosphatidylglycerol + H+ + Phosphate in the cytosol. anteisopentadecanoyl-Phosphatidylglycerophosphate phosphohydrolase (EC 3.1.3.27), encoded by 1006623.3.peg.253.
- H2O + 1-hexadecanoyl-sn-glycerol 3-phosphate <-> Palmitate + Glycerol-3-phosphate + 2 H+ in the cytosol. Lysophospholipase L1 (2-acylglycerophosphotidate, n-C16:0) (periplasm) (EC 3.1.1.5), encoded by 1006623.3.peg.3911.
- Glycerol-3-phosphate + H+ + Octadecanoyl-ACP -> 1-octadecanoyl-sn-glycerol 3-phosphate + ACP in the cytosol. glycerol-3-phosphate acyltransferase (C18:0) (EC 2.3.1.15), encoded by 1006623.3.peg.3988.
- Octodecanoyl-ACP + CoA + H+ <-> strcoa + ACP in the cytosol. stearyl-ACP:[acyl-carrier-protein] transferase (EC 2.3.1.3), encoded by 1006623.3.peg.3839.
- CoA + 13-methyl-tetra-decanoyl-ACP + 2 H+ <-> ACP + fa3coa in the cytosol. 13-methyl-tetra-decanoyl-ACP:[acyl-carrier-protein] transferase (EC 2.3.1.0), encoded by 1006623.3.peg.3839.
- fa3coa + Glycerol-3-phosphate -> CoA + 1-isopentadecanoyl-sn-glycerol 3-phosphate in the cytosol. isopentadecanoyl-glycerol-3-phosphate O-acyltransferase (EC 2.3.1.15), encoded by 1006623.3.peg.3988.
- ACP + 2-Methylbutyryl-CoA <-> 2-methylbutyryl-ACP + CoA + H+ in the cytosol. 2-methylbutanoyl-CoA:[acyl-carrier-protein] transferase (EC 2.3.1.0), encoded by 1006623.3.peg.3839.
- 2-methylbutyryl-ACP + Malonyl-acyl-carrierprotein- -> CO2 + ACP + 4-methyl-3-oxo-hexanoyl-ACP in the cytosol. 4-methyl-3-oxo-hexanoyl-ACP:malonyl-[acyl-carrier-protein] C-acyltransferase (decarboxylating) (EC 2.3.1.0), encoded by 1006623.3.peg.3836 and (1006623.3.peg.3840 or 1006623.3.peg.3778).
- Isobutyryl-CoA + ACP <-> CoA + H+ + isobutyryl-ACP in the cytosol. 2-methylpropionyl-CoA:[acyl-carrier-protein] transferase (EC 2.3.1.0), encoded by 1006623.3.peg.3839.
- isobutyryl-ACP + Malonyl-acyl-carrierprotein- -> 4-methyl-3-oxo-pentanoyl-ACP + CO2 + ACP in the cytosol. 2-methylpropionyl-ACP:malonyl-[acyl-carrier-protein] C-acyltransferase (decarboxylating) (EC 2.3.1.0), encoded by (1006623.3.peg.3778 or 1006623.3.peg.3840) and 1006623.3.peg.3836.
- CoA + 2 H+ + 14-methyl-hexa-decanoyl-ACP <-> ACP + fa12coa in the cytosol. 14-methyl-hexa-decanoyl-ACP:[acyl-carrier-protein] transferase (EC 2.3.1.0), encoded by 1006623.3.peg.3839.
- fa12coa + Glycerol-3-phosphate -> CoA + 1-anteisoheptadecanoyl-sn-glycerol 3-phosphate in the cytosol. anteisoheptadecanoyl-glycerol-3-phosphate O-acyltransferase (EC 2.3.1.15), encoded by 1006623.3.peg.3988.
- 1-anteisoheptadecanoyl-sn-glycerol 3-phosphate + fa12coa -> H+ + CoA + 1,2-dianteisoheptadecanoyl-sn-glycerol 3-phosphate in the cytosol. anteisoheptadecanoyl-1-acylglycerol-3-phosphate O-acyltransferase (EC 2.3.1.51), no gene assigned.
- 1,2-Dianteisoheptadecanoyl-sn-glycerol + ATP <-> ADP + 1,2-dianteisoheptadecanoyl-sn-glycerol 3-phosphate in the cytosol. anteisoheptadecanoyl-Diacylglycerol kinase (EC 2.7.1.107), encoded by 1006623.3.peg.3620.
- CTP + 1,2-dianteisoheptadecanoyl-sn-glycerol 3-phosphate <-> PPi + H+ + CDP-1,2-dianteisoheptadecanoylglycerol in the cytosol. anteisoheptadecanoyl-phosphatidate cytidylyltransferase (EC 2.7.7.41), encoded by 1006623.3.peg.2344 or 1006623.3.peg.156.
- L-Serine + CDP-1,2-dianteisoheptadecanoylglycerol -> Dianteisoheptadecanoylphosphatidylserine + 2 H+ + CMP in the cytosol. anteisoheptadecanoyl-CDPdiacylglycerol-serine O-phosphatidyltransferase (EC 2.7.8.8), encoded by 1006623.3.peg.1263.
- Dianteisoheptadecanoylphosphatidylserine + 2 H+ <-> Dianteisoheptadecanoylphosphatidylethanolamine + CO2 in the cytosol. anteisoheptadecanoyl-phosphatidylserine decarboxylase (EC 4.1.1.65), encoded by 1006623.3.peg.1213.
- Glycerol-3-phosphate + CDP-1,2-dianteisoheptadecanoylglycerol <-> Dianteisoheptadecanoylphosphatidylglycerophosphate + CMP in the cytosol. anteisoheptadecanoyl-CDPdiacylglycerol:sn-glycerol-3-phosphate 3-phosphatidyltransferase (EC 2.7.8.5), encoded by 1006623.3.peg.1291.
- Dianteisoheptadecanoylphosphatidylglycerophosphate + H2O -> H+ + Phosphate + Dianteisoheptadecanoylphosphatidylglycerol in the cytosol. anteisoheptadecanoyl-Phosphatidylglycerophosphate phosphohydrolase (EC 3.1.3.27), encoded by 1006623.3.peg.253.
- 2 Dianteisoheptadecanoylphosphatidylglycerol -> Glycerol + Anteisoheptadecanoylcardiolipin (B. subtilis) in the cytosol. anteisoheptadecanoyl-cardiolipin synthase, no gene assigned.
- 2 H+ + 12-methyl-tetra-decanoyl-ACP + CoA <-> fa4coa + ACP in the cytosol. 12-methyl-tetra-decanoyl-ACP:[acyl-carrier-protein] transferase (EC 2.3.1.0), encoded by 1006623.3.peg.3839.
- 12-methyl-tridecanoyl-ACP + 2 H+ + CoA <-> fa1coa + ACP in the cytosol. 12-methyl-tridecanoyl-ACP:[acyl-carrier-protein] transferase (EC 2.3.1.0), encoded by 1006623.3.peg.3839.
- fa1coa + Glycerol-3-phosphate -> CoA + 1-isotetradecanoyl-sn-glycerol 3-phosphate in the cytosol. isotetradecanoyl-glycerol-3-phosphate O-acyltransferase (EC 2.3.1.15), encoded by 1006623.3.peg.3988.
- 15-methyl-hexa-decanoyl-ACP + CoA + 2 H+ <-> ACP + fa11coa in the cytosol. 15-methyl-hexa-decanoyl-ACP:[acyl-carrier-protein] transferase (EC 2.3.1.0), encoded by 1006623.3.peg.3839.
- ACP + Isovaleryl-CoA <-> CoA + H+ + isovaleryl-ACP in the cytosol. 3-methylbutanoyl-CoA:[acyl-carrier-protein] transferase (EC 2.3.1.0), encoded by 1006623.3.peg.3839.
- Malonyl-acyl-carrierprotein- + isovaleryl-ACP -> 5-methyl-3-oxo-hexanoyl-ACP + CO2 + ACP in the cytosol. 3-methylbutanoyl-ACP:malonyl-[acyl-carrier-protein] C-acyltransferase (decarboxylating) (EC 2.3.1.0), encoded by (1006623.3.peg.3778 or 1006623.3.peg.3840) and 1006623.3.peg.3836.
- Myristoyl-ACP + 2 NADP + ACP + H2O + CO2 -> 2 NADPH + 2 H+ + Malonyl-acyl-carrierprotein- + Dodecanoyl-ACP in the cytosol. fatty-acyl-ACP synthase (n-C14:0ACP), mitochondrial, no gene assigned.
- Glycerol-3-phosphate + Dodecanoyl-ACP -> 1-dodecanoyl-sn-glycerol 3-phosphate + ACP in the cytosol. glycerol-3-phosphate acyltransferase (C12:0) (EC 2.3.1.15), encoded by 1006623.3.peg.3988.
- 7-methyl-octanoyl-ACP + Malonyl-acyl-carrierprotein- -> ACP + CO2 + 9-methyl-3-oxo-decanoyl-ACP in the cytosol. 7-methyl-octanoyl-ACP:malonyl-[acyl-carrier-protein] C-acyltransferase (decarboxylating) (EC 2.3.1.0), encoded by 1006623.3.peg.3836 and (1006623.3.peg.3778 or 1006623.3.peg.3840).
- NADPH + H+ + 9-methyl-3-oxo-decanoyl-ACP -> 9-methyl-3-hydroxy-decanoyl-ACP + NADP in the cytosol. 9-methyl-3-oxo-decanoyl-ACP:NADP+ oxidoreductase (EC 1.1.1.0), no gene assigned.
- 9-methyl-3-hydroxy-decanoyl-ACP -> 9-methyl-trans-dec-2-enoyl-ACP + H2O in the cytosol. 9-methyl-3-hydroxy-decanoyl-ACP hydro-lyase (EC 4.2.1.0), no gene assigned.
- 9-methyl-trans-dec-2-enoyl-ACP + H+ + NADH -> 9-methyl-decanoyl-ACP + NAD in the cytosol. 9-methyl-trans-dec-2-enoyl-ACP:NAD+ oxidoreductase (A-specific) (EC 1.3.1.0), no gene assigned.
- 9-methyl-decanoyl-ACP + Malonyl-acyl-carrierprotein- -> CO2 + ACP + 11-methyl-3-oxo-dodecanoyl-ACP in the cytosol. 9-methyl-decanoyl-ACP:malonyl-[acyl-carrier-protein] C-acyltransferase (decarboxylating) (EC 2.3.1.0), encoded by (1006623.3.peg.3840 or 1006623.3.peg.3778) and 1006623.3.peg.3836.
- H+ + 11-methyl-3-oxo-dodecanoyl-ACP + NADPH -> NADP + 11-methyl-3-hydroxy-dodecanoyl-ACP in the cytosol. 11-methyl-3-oxo-dodecanoyl-ACP:NADP+ oxidoreductase (EC 1.1.1.0), no gene assigned.
- 11-methyl-3-hydroxy-dodecanoyl-ACP -> 11-methyl-trans-dodec-2-enoyl-ACP + H2O in the cytosol. 11-methyl-3-hydroxy-dodecanoyl-ACP hydro-lyase (EC 4.2.1.0), no gene assigned.
- 11-methyl-trans-dodec-2-enoyl-ACP + NADH + H+ -> NAD + 11-methyl-dodecanoyl-ACP in the cytosol. 11-methyl-trans-dodec-2-enoyl-ACP:NAD+ oxidoreductase (A-specific) (EC 1.3.1.0), no gene assigned.
- Malonyl-acyl-carrierprotein- + 11-methyl-dodecanoyl-ACP -> 13-methyl-3-oxo-tetra-decanoyl-ACP + ACP + CO2 in the cytosol. 11-methyl-dodecanoyl-ACP:malonyl-[acyl-carrier-protein] C-acyltransferase (decarboxylating) (EC 2.3.1.0), encoded by (1006623.3.peg.3778 or 1006623.3.peg.3840) and 1006623.3.peg.3836.
- NADPH + H+ + 13-methyl-3-oxo-tetra-decanoyl-ACP -> NADP + 13-methyl-3-hydroxy-tetra-decanoyl-ACP in the cytosol. 13-methyl-3-oxo-tetra-decanoyl-ACP:NADP+ oxidoreductase (EC 1.1.1.0), no gene assigned.
- 13-methyl-3-hydroxy-tetra-decanoyl-ACP -> 13-methyl-trans-tetra-dec-2-enoyl-ACP + H2O in the cytosol. 13-methyl-3-hydroxy-tetra-decanoyl-ACP hydro-lyase (EC 4.2.1.0), no gene assigned.
- 13-methyl-trans-tetra-dec-2-enoyl-ACP + NADH + H+ -> NAD + 13-methyl-tetra-decanoyl-ACP in the cytosol. 13-methyl-trans-tetra-dec-2-enoyl-ACP:NAD+ oxidoreductase (A-specific) (EC 1.3.1.0), no gene assigned.
- Malonyl-acyl-carrierprotein- + 13-methyl-tetra-decanoyl-ACP -> CO2 + ACP + 15-methyl-3-oxo-hexa-decanoyl-ACP in the cytosol. 13-methyl-tetra-decanoyl-ACP:malonyl-[acyl-carrier-protein] C-acyltransferase (decarboxylating) (EC 2.3.1.0), encoded by (1006623.3.peg.3840 or 1006623.3.peg.3778) and 1006623.3.peg.3836.
- NADPH + H+ + 15-methyl-3-oxo-hexa-decanoyl-ACP -> NADP + 15-methyl-3-hydroxy-hexa-decanoyl-ACP in the cytosol. 15-methyl-3-oxo-hexa-decanoyl-ACP:NADP+ oxidoreductase (EC 1.1.1.0), no gene assigned.
- 15-methyl-3-hydroxy-hexa-decanoyl-ACP -> 15-methyl-trans-hexa-dec-2-enoyl-ACP + H2O in the cytosol. 15-methyl-3-hydroxy-hexa-decanoyl-ACP hydro-lyase (EC 4.2.1.0), no gene assigned.
- 15-methyl-trans-hexa-dec-2-enoyl-ACP + H+ + NADH -> 15-methyl-hexa-decanoyl-ACP + NAD in the cytosol. 15-methyl-trans-hexa-dec-2-enoyl-ACP:NAD+ oxidoreductase (A-specific) (EC 1.3.1.0), no gene assigned.
- 15-methyl-trans-hexa-dec-2-enoyl-ACP + H+ + NADPH -> 15-methyl-hexa-decanoyl-ACP + NADP in the cytosol. 15-methyl-trans-hexa-dec-2-enoyl-ACP:NADP+ oxidoreductase (A-specific) (EC 1.3.1.0), no gene assigned.
- 13-methyl-trans-tetra-dec-2-enoyl-ACP + H+ + NADPH -> NADP + 13-methyl-tetra-decanoyl-ACP in the cytosol. 13-methyl-trans-tetra-dec-2-enoyl-ACP:NADP+ oxidoreductase (A-specific) (EC 1.3.1.0), no gene assigned.
- NADPH + H+ + 11-methyl-trans-dodec-2-enoyl-ACP -> NADP + 11-methyl-dodecanoyl-ACP in the cytosol. 11-methyl-trans-dodec-2-enoyl-ACP:NADP+ oxidoreductase (A-specific) (EC 1.3.1.0), no gene assigned.
- NADPH + H+ + 9-methyl-trans-dec-2-enoyl-ACP -> 9-methyl-decanoyl-ACP + NADP in the cytosol. 9-methyl-trans-dec-2-enoyl-ACP:NADP+ oxidoreductase (A-specific) (EC 1.3.1.0), no gene assigned.
- 6-methyl-octanoyl-ACP + Malonyl-acyl-carrierprotein- -> 8-methyl-3-oxo-decanoyl-ACP + CO2 + ACP in the cytosol. 6-methyl-octanoyl-ACP:malonyl-[acyl-carrier-protein] C-acyltransferase (decarboxylating) (EC 2.3.1.0), encoded by 1006623.3.peg.3836 and (1006623.3.peg.3840 or 1006623.3.peg.3778).
- 8-methyl-3-oxo-decanoyl-ACP + NADPH + H+ -> NADP + 8-methyl-3-hydroxy-decanoyl-ACP in the cytosol. 8-methyl-3-oxo-decanoyl-ACP:NADP+ oxidoreductase (EC 1.1.1.0), no gene assigned.
- 8-methyl-3-hydroxy-decanoyl-ACP -> 8-methyl-trans-dec-2-enoyl-ACP + H2O in the cytosol. 8-methyl-3-hydroxy-decanoyl-ACP hydro-lyase (EC 4.2.1.0), no gene assigned.
- 8-methyl-trans-dec-2-enoyl-ACP + H+ + NADH -> NAD + 8-methyl-decanoyl-ACP in the cytosol. 8-methyl-trans-dec-2-enoyl-ACP:NAD+ oxidoreductase (A-specific) (EC 1.3.1.0), no gene assigned.
- Malonyl-acyl-carrierprotein- + 8-methyl-decanoyl-ACP -> 10-methyl-3-oxo-dodecanoyl-ACP + CO2 + ACP in the cytosol. 8-methyl-decanoyl-ACP:malonyl-[acyl-carrier-protein] C-acyltransferase (decarboxylating) (EC 2.3.1.0), encoded by (1006623.3.peg.3840 or 1006623.3.peg.3778) and 1006623.3.peg.3836.
- 10-methyl-3-oxo-dodecanoyl-ACP + NADPH + H+ -> NADP + 10-methyl-3-hydroxy-dodecanoyl-ACP in the cytosol. 10-methyl-3-oxo-dodecanoyl-ACP:NADP+ oxidoreductase (EC 1.1.1.0), no gene assigned.
- 10-methyl-3-hydroxy-dodecanoyl-ACP -> 10-methyl-trans-dodec-2-enoyl-ACP + H2O in the cytosol. 10-methyl-3-hydroxy-dodecanoyl-ACP hydro-lyase (EC 4.2.1.0), no gene assigned.
- 10-methyl-trans-dodec-2-enoyl-ACP + NADH + H+ -> NAD + 10-methyl-dodecanoyl-ACP in the cytosol. 10-methyl-trans-dodec-2-enoyl-ACP:NAD+ oxidoreductase (A-specific) (EC 1.3.1.0), no gene assigned.
- 10-methyl-dodecanoyl-ACP + Malonyl-acyl-carrierprotein- -> 12-methyl-3-oxo-tetra-decanoyl-ACP + ACP + CO2 in the cytosol. 10-methyl-dodecanoyl-ACP:malonyl-[acyl-carrier-protein] C-acyltransferase (decarboxylating) (EC 2.3.1.0), encoded by 1006623.3.peg.3836 and (1006623.3.peg.3840 or 1006623.3.peg.3778).
- NADPH + H+ + 12-methyl-3-oxo-tetra-decanoyl-ACP -> 12-methyl-3-hydroxy-tetra-decanoyl-ACP + NADP in the cytosol. 12-methyl-3-oxo-tetra-decanoyl-ACP:NADP+ oxidoreductase (EC 1.1.1.0), no gene assigned.
- 12-methyl-3-hydroxy-tetra-decanoyl-ACP -> 12-methyl-trans-tetra-dec-2-enoyl-ACP + H2O in the cytosol. 12-methyl-3-hydroxy-tetra-decanoyl-ACP hydro-lyase (EC 4.2.1.0), no gene assigned.
- 12-methyl-trans-tetra-dec-2-enoyl-ACP + H+ + NADPH -> NADP + 12-methyl-tetra-decanoyl-ACP in the cytosol. 12-methyl-trans-tetra-dec-2-enoyl-ACP:NADP+ oxidoreductase (A-specific) (EC 1.3.1.0), no gene assigned.
- 12-methyl-tetra-decanoyl-ACP + Malonyl-acyl-carrierprotein- -> ACP + CO2 + 14-methyl-3-oxo-hexa-decanoyl-ACP in the cytosol. 12-methyl-tetra-decanoyl-ACP:malonyl-[acyl-carrier-protein] C-acyltransferase (decarboxylating) (EC 2.3.1.0), encoded by 1006623.3.peg.3836 and (1006623.3.peg.3840 or 1006623.3.peg.3778).
- NADPH + H+ + 14-methyl-3-oxo-hexa-decanoyl-ACP -> NADP + 14-methyl-3-hydroxy-hexa-decanoyl-ACP in the cytosol. 14-methyl-3-oxo-hexa-decanoyl-ACP:NADP+ oxidoreductase (EC 1.1.1.0), no gene assigned.
- 14-methyl-3-hydroxy-hexa-decanoyl-ACP -> 14-methyl-trans-hexa-dec-2-enoyl-ACP + H2O in the cytosol. 14-methyl-3-hydroxy-hexa-decanoyl-ACP hydro-lyase (EC 4.2.1.0), no gene assigned.
- 14-methyl-trans-hexa-dec-2-enoyl-ACP + H+ + NADPH -> NADP + 14-methyl-hexa-decanoyl-ACP in the cytosol. 14-methyl-trans-hexa-dec-2-enoyl-ACP:NADP+ oxidoreductase (A-specific) (EC 1.3.1.0), no gene assigned.
- 14-methyl-trans-hexa-dec-2-enoyl-ACP + H+ + NADH -> NAD + 14-methyl-hexa-decanoyl-ACP in the cytosol. 14-methyl-trans-hexa-dec-2-enoyl-ACP:NAD+ oxidoreductase (A-specific) (EC 1.3.1.0), no gene assigned.
- 12-methyl-trans-tetra-dec-2-enoyl-ACP + H+ + NADH -> NAD + 12-methyl-tetra-decanoyl-ACP in the cytosol. 12-methyl-trans-tetra-dec-2-enoyl-ACP:NAD+ oxidoreductase (A-specific) (EC 1.3.1.0), no gene assigned.
- NADPH + 10-methyl-trans-dodec-2-enoyl-ACP + H+ -> NADP + 10-methyl-dodecanoyl-ACP in the cytosol. 10-methyl-trans-dodec-2-enoyl-ACP:NADP+ oxidoreductase (A-specific) (EC 1.3.1.0), no gene assigned.
- 8-methyl-trans-dec-2-enoyl-ACP + NADPH + H+ -> NADP + 8-methyl-decanoyl-ACP in the cytosol. 8-methyl-trans-dec-2-enoyl-ACP:NADP+ oxidoreductase (A-specific) (EC 1.3.1.0), no gene assigned.
- Malonyl-acyl-carrierprotein- + 4-methyl-pentanoyl-ACP -> 6-methyl-3-oxo-heptanoyl-ACP + CO2 + ACP in the cytosol. 4-methyl-pentanoyl-ACP:malonyl-[acyl-carrier-protein] C-acyltransferase (decarboxylating) (EC 2.3.1.0), encoded by 1006623.3.peg.3836 and (1006623.3.peg.3778 or 1006623.3.peg.3840).
- NADPH + H+ + 6-methyl-3-oxo-heptanoyl-ACP <-> NADP + 6-methyl-3-hydroxy-heptanoyl-ACP in the cytosol. 6-methyl-3-oxo-heptanoyl-ACP:NADP+ oxidoreductase (EC 1.1.1.0), encoded by 502790.5.peg.3235 or 502790.5.peg.1099.
- 6-methyl-heptanoyl-ACP + Malonyl-acyl-carrierprotein- -> 8-methyl-3-oxo-nonanoyl-ACP + CO2 + ACP in the cytosol. 6-methyl-heptanoyl-ACP:malonyl-[acyl-carrier-protein] C-acyltransferase (decarboxylating) (EC 2.3.1.0), encoded by 1006623.3.peg.3836 and (1006623.3.peg.3778 or 1006623.3.peg.3840).
- 8-methyl-3-oxo-nonanoyl-ACP + H+ + NADPH <-> NADP + 8-methyl-3-hydroxy-nonanoyl-ACP in the cytosol. 8-methyl-3-oxo-nonanoyl-ACP:NADP+ oxidoreductase (EC 1.1.1.0), encoded by 502790.5.peg.1099 or 502790.5.peg.3235.
- 12-methyl-tridecanoyl-ACP + Malonyl-acyl-carrierprotein- -> ACP + 14-methyl-3-oxo-pentadecanoyl-ACP + CO2 in the cytosol. 12-methyl-tridecanoyl-ACP:malonyl-[acyl-carrier-protein] C-acyltransferase (decarboxylating) (EC 2.3.1.0), encoded by 1006623.3.peg.3836 and (1006623.3.peg.3840 or 1006623.3.peg.3778).
- 14-methyl-3-oxo-pentadecanoyl-ACP + NADPH + H+ <-> NADP + 14-methyl-3-hydroxy-pentadecanoyl-ACP in the cytosol. 14-methyl-3-oxo-pentadecanoyl-ACP:NADP+ oxidoreductase (EC 1.1.1.0), encoded by 502790.5.peg.1099 or 502790.5.peg.3235.
- Malonyl-acyl-carrierprotein- + 5-methyl-hexanoyl-ACP -> 7-methyl-3-oxo-octanoyl-ACP + CO2 + ACP in the cytosol. 5-methyl-hexanoyl-ACP:malonyl-[acyl-carrier-protein] C-acyltransferase (decarboxylating) (EC 2.3.1.0), encoded by (1006623.3.peg.3778 or 1006623.3.peg.3840) and 1006623.3.peg.3836.
- 7-methyl-3-oxo-octanoyl-ACP + H+ + NADPH -> NADP + 7-methyl-3-hydroxy-octanoyl-ACP in the cytosol. 7-methyl-3-oxo-octanoyl-ACP:NADP+ oxidoreductase (EC 1.1.1.0), no gene assigned.
- 7-methyl-3-hydroxy-octanoyl-ACP -> H2O + 7-methyl-trans-oct-2-enoyl-ACP in the cytosol. 7-methyl-3-hydroxy-octanoyl-ACP hydro-lyase (EC 4.2.1.0), no gene assigned.
- NADPH + H+ + 7-methyl-trans-oct-2-enoyl-ACP -> NADP + 7-methyl-octanoyl-ACP in the cytosol. 7-methyl-trans-oct-2-enoyl-ACP:NADP+ oxidoreductase (A-specific) (EC 1.3.1.0), no gene assigned.
- NADH + H+ + 7-methyl-trans-oct-2-enoyl-ACP -> NAD + 7-methyl-octanoyl-ACP in the cytosol. 7-methyl-trans-oct-2-enoyl-ACP:NAD+ oxidoreductase (A-specific) (EC 1.3.1.0), no gene assigned.
- 4-methyl-hexanoyl-ACP + Malonyl-acyl-carrierprotein- -> CO2 + ACP + 6-methyl-3-oxo-octanoyl-ACP in the cytosol. 4-methyl-hexanoyl-ACP:malonyl-[acyl-carrier-protein] C-acyltransferase (decarboxylating) (EC 2.3.1.0), encoded by (1006623.3.peg.3840 or 1006623.3.peg.3778) and 1006623.3.peg.3836.
- NADPH + H+ + 6-methyl-3-oxo-octanoyl-ACP -> NADP + 6-methyl-3-hydroxy-octanoyl-ACP in the cytosol. 6-methyl-3-oxo-octanoyl-ACP:NADP+ oxidoreductase (EC 1.1.1.0), no gene assigned.
- 6-methyl-3-hydroxy-octanoyl-ACP -> 6-methyl-trans-oct-2-enoyl-ACP + H2O in the cytosol. 6-methyl-3-hydroxy-octanoyl-ACP hydro-lyase (EC 4.2.1.0), no gene assigned.
- 6-methyl-trans-oct-2-enoyl-ACP + NADH + H+ -> 6-methyl-octanoyl-ACP + NAD in the cytosol. 6-methyl-trans-oct-2-enoyl-ACP:NAD+ oxidoreductase (A-specific) (EC 1.3.1.0), no gene assigned.
- NADPH + 6-methyl-trans-oct-2-enoyl-ACP + H+ -> NADP + 6-methyl-octanoyl-ACP in the cytosol. 6-methyl-trans-oct-2-enoyl-ACP:NADP+ oxidoreductase (A-specific) (EC 1.3.1.0), no gene assigned.
- hexadecanoyl-acp + Malonyl-acyl-carrierprotein- -> ACP + 3-Oxooctodecanoyl-ACP + CO2 in the cytosol. 3-Oxooctodecanoyl-ACP:malonyl-[acyl-carrier-protein] C-acyltransferase (decarboxylating) (EC 2.3.1.0), encoded by (1006623.3.peg.3778 or 1006623.3.peg.3840) and 1006623.3.peg.3836.
- H+ + 3-Oxooctodecanoyl-ACP + NADPH <-> NADP + 3-Hydroxyoctodecanoyl-ACP in the cytosol. 3-Hydroxyoctodecanoyl-ACP:NADP+ oxidoreductase (EC 1.1.1.0), encoded by 502790.5.peg.1099 or 502790.5.peg.3235.
- 8-methyl-nonanoyl-ACP + Malonyl-acyl-carrierprotein- -> CO2 + ACP + 10-methyl-3-oxo-undecanoyl-ACP in the cytosol. 8-methyl-nonanoyl-ACP:malonyl-[acyl-carrier-protein] C-acyltransferase (decarboxylating) (EC 2.3.1.0), encoded by (1006623.3.peg.3840 or 1006623.3.peg.3778) and 1006623.3.peg.3836.
- NADPH + H+ + 10-methyl-3-oxo-undecanoyl-ACP <-> 10-methyl-3-hydroxy-undecanoyl-ACP + NADP in the cytosol. 10-methyl-3-oxo-undecanoyl-ACP:NADP+ oxidoreductase (EC 1.1.1.0), encoded by 502790.5.peg.3235 or 502790.5.peg.1099.
- 10-methyl-undecanoyl-ACP + Malonyl-acyl-carrierprotein- -> CO2 + ACP + 12-methyl-3-oxo-tridecanoyl-ACP in the cytosol. 10-methyl-undecanoyl-ACP:malonyl-[acyl-carrier-protein] C-acyltransferase (decarboxylating) (EC 2.3.1.0), encoded by (1006623.3.peg.3840 or 1006623.3.peg.3778) and 1006623.3.peg.3836.
- NADPH + H+ + 12-methyl-3-oxo-tridecanoyl-ACP <-> NADP + 12-methyl-3-hydroxy-tridecanoyl-ACP in the cytosol. 12-methyl-3-oxo-tridecanoyl-ACP:NADP+ oxidoreductase (EC 1.1.1.0), encoded by 502790.5.peg.1099 or 502790.5.peg.3235.